# DNA damage response > DNA-protein crosslink (DPC) repair > protein component peptidase (WSS1a)

Organism: Olea europaea
Source: MapMan bin assignment (PLAZA 5.0)

Genes assigned to this bin (2):
- Oeu041432.1
- Oeu051387.2

Identifier: 14.10.2
Parent bin: DNA damage response > DNA-protein crosslink (DPC) repair
